Thiamine biosynthesis in Halocella SP3-1

Genome GCF_003953885.1 (Clostridia); 6 of 11 orthologous groups present.

- ThiD, Hydroxymethylpyrimidine/phosphomethylpyrimidine kinase (COG0351; EC 2.7.1.49;EC 2.7.4.7): D7D81_RS02895 (WP_125987144.1, 274 aa)
  4-amino-5-hydroxymethyl-2-methylpyrimidine + ATP = 4-amino-2-methyl-5-(phosphooxymethyl)pyrimidine + ADP + H(+); 4-amino-2-methyl-5-(phosphooxymethyl)pyrimidine + ATP = 4-amino-2-methyl-5-(diphosphooxymethyl)pyrimidine + ADP
- ThiE, Thiamine monophosphate synthase (COG0352; EC 2.5.1.3): D7D81_RS02880 (WP_286170123.1, 212 aa)
  (1) 2-[(2R,5Z)-2-carboxy-4-methylthiazol-5(2H)-ylidene]ethyl phosphate + 4-amino-2-methyl-5-(diphosphooxymethyl)pyrimidine + 2 H(+) = thiamine phosphate + CO2 + diphosphate. (2) 2-(2-carboxy-4-methylthiazol-5-yl)ethyl phosphate + 4-amino-2-methyl-5-(diphosphooxymethyl)pyrimidine + 2 H(+) = thiamine phosphate + CO2 + diphosphate. (3) 4-methyl-5-(2-phosphooxyethyl)-thiazole + 4-amino-2-methyl-5-(diphosphooxymethyl)pyrimidine + H(+) = thiamine phosphate + diphosphate
- ThiI, Adenylyl- and sulfurtransferase ThiI (COG0301; EC 2.8.1.4): D7D81_RS00900 (WP_125986431.1, 391 aa)
  [ThiI sulfur-carrier protein]-S-sulfanyl-L-cysteine + a uridine in tRNA + 2 reduced [2Fe-2S]-[ferredoxin] + ATP + H(+) = [ThiI sulfur-carrier protein]-L-cysteine + a 4-thiouridine in tRNA + 2 oxidized [2Fe-2S]-[ferredoxin] + AMP + diphosphate
- ThiH, 2-iminoacetate synthase ThiH (COG1060; EC 4.1.99.19): D7D81_RS08705 (WP_125989172.1, 466 aa)
  L-tyrosine + S-adenosyl-L-methionine + NADPH = 2-iminoacetate + 4-methylphenol + 5'-deoxyadenosine + L-methionine + NADP(+)
- ThiM, Hydroxyethylthiazole kinase (COG2145; EC 2.7.1.50): D7D81_RS02900 (WP_125987146.1, 271 aa)
  5-(2-hydroxyethyl)-4-methylthiazole + ATP = 4-methyl-5-(2-phosphooxyethyl)-thiazole + ADP + H(+)
- ThiN, Thiamine pyrophosphokinase (COG1564; EC 2.7.6.2): D7D81_RS11800 (WP_125990224.1, 216 aa)
  thiamine + ATP = thiamine diphosphate + AMP + H(+)
Not found in this genome: ThiC (COG0422), ThiS (COG2104), ThiG (COG2022), ThiL (COG0611), ThiR (COG1992)
